Organism: Gossypium hirsutum
Source: MapMan bin assignment (PLAZA 5.0)

Genes assigned to this bin (6):
Gohir.D03G062900, Gohir.A12G033300, Gohir.A01G001400, Gohir.A02G111100, Gohir.D12G039500, Gohir.D01G001100

MapMan bin: Cellular respiration > oxidative phosphorylation > cytochrome c reductase complex > component QCR6
Identifier: 2.4.3.5
Parent bin: Cellular respiration > oxidative phosphorylation > cytochrome c reductase complex
